Organism: Oceanibaculum indicum P24. Proteins placed by automatic annotation (unreviewed entries).

Sub-pathway: protein N(6)-(lipoyl)lysine from octanoyl-[acyl-carrier-protein]
Step 1 of 2: lipoyl(octanoyl) transferase (EC 2.3.1.181). Genes: lipB (P24_11365, K2IXB6)
  octanoyl-[ACP] + L-lysyl-[protein] = N(6)-octanoyl-L-lysyl-[protein] + holo-[ACP] + H(+) [RHEA:17665]
Step 2 of 2: lipoyl synthase (EC 2.8.1.8). Genes: lipA (P24_04854, K2K435)
  [[Fe-S] cluster scaffold protein carrying a second [4Fe-4S](2+) cluster] + N(6)-octanoyl-L-lysyl-[protein] + 2 oxidized [2Fe-2S]-[ferredoxin] + 2 S-adenosyl-L-methionine + 4 H(+) = [[Fe-S] cluster scaffold protein] + N(6)-[(R)-dihydrolipoyl]-L-lysyl-[protein] + 4 Fe(3+) + 2 hydrogen sulfide + 2 5'-deoxyadenosine + 2 L-methionine + 2 reduced [2Fe-2S]-[ferredoxin] [RHEA:16585]

Pathway: protein lipoylation via endogenous pathway (protein modification) in Oceanibaculum indicum P24.
